4-aminobutanoate degradation I

Organism: Setaria italica
Source: SetariaCyc table of 20230103 (computationally predicted pathway/genome database)

Identifier: PWY-6535
Synonyms: γ-amino-butyrate shunt; GABA degradation; 4-aminobutyrate degradation I; 4-aminobutanoic acid degradation I
Pathway class: 4-Aminobutanoate Degradation
Linked pathways: 4-aminobutanoate -> putrescine degradation I -> putrescine degradation II; succinate -> TCA cycle I (prokaryotic)
Evidence in the reference record: experimental

Summary (from the reference record of this pathway):
General Background 4-aminobutanoate (GABA) is the major inhibitory neurotransmitter in the mammalian brain. Recent findings suggest that GABA has a role as a signal molecule in plants as well [PMID 15003233]. In animals and plants GABA is produced by the cytosolic enzyme glutamate decarboxylase. The most common path for GABA degradation involves transamination to succinate semialdehyde, followed by oxidation to succinate. Diiferent variants of both enzymes are known. The amino-group acceptor for the transamination can be either 2-oxoglutarate (e.g. in mammalian brain [PMID 13044808]) or pyruvate (e.g. in the plant Arabidopsis thaliana ler ). Different variants of the second enzyme, succinate semialdehyde dehydrogenase, were shown to possess different cofactor requirement, for either NAD+, NADP+, or NAD(P)+. The action of glutamate decarboxylase, γ-aminobutyrate aminotransferase and succinate semialdehyde dehydrogenase, combined, defines a short pathway known as the "GABA shunt", since it can channel glutamate into the TCA cycle I (prokaryotic), bypassing two steps of that cycle. While there is no evidence for a special role for GABA in bacteria, the capabillity to degrade it exists in many strains. GABA is present in the environment as a product of plant and animal tissue decay, and many bacteria can synthesize GABA as an intermediate in the degradation of putrescine (see putrescine degradation). The first indication for a bacterial pathway for GABA degradation was found in Pseudomonas fluorescens [PMID 13654294, 13654295]. While some organisms, like Pseudomonas fluorescens, can grow on GABA as the sole carbon and nitrogen source, others, such as Bacillus subtilis, can grow on it only as a nitrogen source [PMID 8951816, 12123465]. About This Pathway This variant of the pathway includes a 2-oxoglutarate-dependent 4-aminobutyrate transaminase and an NAD+-dependent dehydrogenase. This combination of enzymes has been documented in bacteria and animals and in some plants. The transaminase found in animals and bacteria utilizes 2-oxoglutarate (e.g. in mammalian brain [PMID 13044808]). While this form of enzyme appears to be a minor form in plants, studies of ripening tomatoes have shown that in this plant 2-oxoglutarate-dependent activity is significantly higher (4200 times) than pyruvate-dependent activity [PMID 18713763]. Regarding the hydrogenase, NAD-specific variant have been studied from many bacteria, fungi, plants and animals [PMID 6995433, 18713763, 3190233].

Reactions in order:
1. 4-aminobutanoate + 2-oxoglutarate => succinate semialdehyde + L-glutamate (EC 2.6.1.19; GABATRANSAM-RXN)
   enzyme: 4-aminobutyrate aminotransferase, encoded by Seita.6G029400, Seita.7G236000
2. succinate semialdehyde + H2O + NAD+ => succinate + NADH + 2 H+ (EC 1.2.1.24; SUCCINATE-SEMIALDEHYDE-DEHYDROGENASE-RXN)
   enzyme: succinate semialdehyde dehydrogenase (NAD+), encoded by Seita.1G069500, Seita.1G198600

Genes (4): Seita.6G029400, Seita.7G236000, Seita.1G069500, Seita.1G198600
